# immunodeficiency 122

Organism: Mus musculus
Source: Rat Genome Database disease ontology annotations
Evidence codes: ISO sequence orthology

A T cell, B cell, and NK cell deficiency that is characterized by early-infantile onset of recurrent viral and bacterial infections of the respiratory tract and skin and that has material basis in homozygous mutation in the POLD3 gene on chromosome 11q13.

Genes annotated directly (1):
- Pold3 (polymerase (DNA-directed), delta 3, accessory subunit): ISO from OMIM; ISO from ClinVar PMID:25741868

Identifier: DOID:0061088
Synonyms: IMD122; POLD3-RELATED DISORDER
Parent terms: is a autosomal recessive disease; is a T cell, B cell, and NK cell deficiency
